MapMan bin: External stimuli response > virus > tobamovirus multiplication > replication host factor (TOM2B)
Species: Cenchrus purpureus
Database: MapMan bin assignment (PLAZA 5.0)
Identifier: 26.11.2.3
Parent bin: External stimuli response > virus > tobamovirus multiplication

Genes assigned to this bin (3):
- GWHGAORA028396
- GWHGAORA052715
- GWHGAORA028421
